Srpx2
Organism: Mus musculus (translated from human by orthology)
Modification: phosphorylation
Evidence: text mining, prediction, high-throughput screens or automatic expansion of pathway diagrams; not curated as such by hand; the effect may be indirect
Protein name: Sushi repeat-containing protein SRPX2

Proteins and sites reported downstream:
Ptk2: Tyr397 [REACH; PMID 20964819]; Tyr428 [REACH; PMID 20964819]